# Protein modification > N-linked glycosylation > dolichol-phosphate-linked oligosaccharide precursor assembly > ALG1 beta-1,4-mannosyl-transferase

Organism: Chondrus crispus
Source: MapMan bin assignment (Mercator4 X4, Ensembl Plants 39)

Genes assigned to this bin (1):
- CHC_T00008978001 (Chitobiosyldiphosphodolichol beta-mannosyltransferase, family GT33)

Identifier: 18.1.4.3
Parent bin: Protein modification > N-linked glycosylation > dolichol-phosphate-linked oligosaccharide precursor assembly
